Cobalamin transport and metabolism - Stylophora pistillata (Smooth Cauliflower Coral)
KEGG pathway spis04980
Organism: Stylophora pistillata (Smooth Cauliflower Coral) (Eukaryotes > Animals > other Eumetazoa > Cnidarians)
The steps and any description are KEGG's general ones. This genome's genes are matched to them by orthology.
Class: Organismal Systems > Digestive system

## Interactions and regulation (reference wiring, genes placed by orthology)
* 111324956 [ZNF143_76]/111320102 [ZNF143_76] binds 111338427 [HCFC1].
* 111338427 [HCFC1] induces expression of 111334144 [MMACHC].
* 111333538 [MMAB] activates Cob(II)alamin by binding.
* Cobamide coenzyme activates 111325957 [MUT].
* Cobamide coenzyme binds 111338498 [MMAA].
* 111338498 [MMAA] binds 111325957 [MUT].
* Hydroxocobalamin/Cyanocobalamin/Methylcobalamin activates 111334144 [MMACHC] by binding.
* Cob(II)alamin binds 111326227 [MMADHC].
* Cob(II)alamin activates 111326227 [MMADHC] by binding.
* 111326227 [MMADHC] changes state to Cob(II)alamin.
* [Methionine synthase]-cob(II)alamin activates 111320968 [MTRR] by binding.

## Genes
* 111339666: probable lysosomal cobalamin transporter [K14617]
* 111327322: ATP-binding cassette sub-family D member 4-like [K05678; EC 7.6.2.8]
* 111334144: methylmalonic aciduria and homocystinuria type C protein homolog [K14618; EC 1.16.1.6, 2.5.1.151]
* 111326227: methylmalonic aciduria and homocystinuria type D homolog, mitochondrial-like [K26006]
* 111333538: cob(I)yrinic acid a,c-diamide adenosyltransferase, mitochondrial-like isoform X1 [K00798; EC 2.5.1.17]
* 111338498: methylmalonic aciduria type A protein, mitochondrial-like [K07588; EC 3.6.5.-]
* 111325957: methylmalonyl-CoA mutase, mitochondrial-like [K01847; EC 5.4.99.2]
* 111320968: methionine synthase reductase-like [K00597; EC 1.16.1.8]
* 111323222: methionine synthase-like isoform X1 [K00548; EC 2.1.1.13]
* 111324956: zinc finger protein 76-like [K20828]
* 111320102: zinc finger protein 143-like [K20828]
* 111338427: host cell factor 2-like isoform X1 [K14966]
